# Glyoxylate and dicarboxylate metabolism - Aphidius gifuensis
KEGG pathway agif00630
Organism: Aphidius gifuensis (Eukaryotes > Animals > Insects > Hymenoptera)
The steps and any description are KEGG's general ones. This genome's genes are matched to them by orthology.
Class: Metabolism > Carbohydrate metabolism

## Photorespiration (module M00532, partly present)
1) D-Ribulose 1,5-bisphosphate => 2-Phosphoglycolate + 3-Phospho-D-glycerate. Reaction R03140. No gene is listed for this step.
2) 2-Phosphoglycolate => Glycolate. 2-Phosphoglycolate + H2O <=> Glycolate + Orthophosphate (R01334, EC 3.1.3.18). Catalysed by phosphoglycolate phosphatase: 122860191.
3) Glycolate + Oxygen <=> Glyoxylate + Hydrogen peroxide (R00475, EC 1.1.3.15). Catalysed by (S)-2-hydroxy-acid oxidase: Hao (122854515).
4) Hydrogen peroxide => Oxygen. 2 Hydrogen peroxide <=> Oxygen + 2 H2O (R00009, EC 1.11.1.6). Catalysed by catalase: Cat (122858161).
5) From the product of step 3: Glyoxylate + L-Glutamate => 2-Oxoglutarate + Glycine. Glycine + 2-Oxoglutarate <=> Glyoxylate + L-Glutamate (R00372, EC 2.6.1.44). Catalysed by alanine-glyoxylate transaminase / (R)-3-amino-2-methylpropionate-pyruvate transaminase: 122857736; alanine-glyoxylate transaminase / serine-glyoxylate transaminase / serine-pyruvate transaminase: Agxt (122857247).
* Alternative to step 5: Glyoxylate => Glycine. L-Alanine + Glyoxylate <=> Pyruvate + Glycine (R00369, EC 2.6.1.44). Catalysed by alanine-glyoxylate transaminase / (R)-3-amino-2-methylpropionate-pyruvate transaminase: 122857736; alanine-glyoxylate transaminase / serine-glyoxylate transaminase / serine-pyruvate transaminase: Agxt.
6) Glycine => L-Serine. 5,10-Methylenetetrahydrofolate + Glycine + H2O <=> Tetrahydrofolate + L-Serine (R00945, EC 2.1.2.1). Catalysed by glycine hydroxymethyltransferase: Shmt (122851585).
7) L-Serine + Glyoxylate <=> Hydroxypyruvate + Glycine (R00588, EC 2.6.1.45). Catalysed by alanine-glyoxylate transaminase / serine-glyoxylate transaminase / serine-pyruvate transaminase: Agxt.
8) Hydroxypyruvate => D-Glycerate. D-Glycerate + NAD+ <=> Hydroxypyruvate + NADH + H+ (R01388, EC 1.1.1.81). Catalysed by glyoxylate/hydroxypyruvate reductase: 122849679. Alternatively: D-Glycerate + NADP+ <=> Hydroxypyruvate + NADPH + H+ (R01392, EC 1.1.1.79, 1.1.1.81). Catalysed by glyoxylate/hydroxypyruvate reductase: 122849679.
9) D-Glycerate => 3-Phospho-D-glycerate. Reaction R01514. No gene is listed for this step.
10) From the product of step 7: Glycine => Ammonia. Glycine + Tetrahydrofolate + NAD+ <=> 5,10-Methylenetetrahydrofolate + Ammonia + CO2 + NADH + H+ (R01221, EC 1.4.1.27). Catalysed by glycine cleavage system P protein (glycine dehydrogenase): 122858635; dihydrolipoyl dehydrogenase: 122848703, 122860045; glycine cleavage system T protein (aminomethyltransferase): 122847881, 122848287; glycine cleavage system H protein: 122856624, ppl (122856646).

## Glyoxylate cycle (module M00012, partly present)
1) Acetyl-CoA + Oxaloacetate <=> Citrate. Citrate + CoA <=> Acetyl-CoA + H2O + Oxaloacetate (R00351, EC 2.3.3.1). Catalysed by citrate synthase: kdn (122859243).
2) Citrate <=> cis-Aconitate. Citrate <=> cis-Aconitate + H2O (R01325, EC 4.2.1.3). Catalysed by aconitate hydratase: 122849010, 122860919.
3) cis-Aconitate <=> Isocitrate. Isocitrate <=> cis-Aconitate + H2O (R01900, EC 4.2.1.3). Catalysed by aconitate hydratase: 122849010, 122860919.
4) Isocitrate => Glyoxylate. Reaction R00479. No gene is listed for this step.
5) Acetyl-CoA + Glyoxylate => (S)-Malate. Reaction R00472 or R00473 then R10612. No gene is listed for this step.
6) (S)-Malate <=> Oxaloacetate. (S)-Malate + NAD+ <=> Oxaloacetate + NADH + H+ (R00342, EC 1.1.1.37). Catalysed by malate dehydrogenase: Mdh1 (122852345); malate dehydrogenase: 122848299, 122853036.

## Further reactions
* Acetyl-CoA => Acetoacetyl-CoA. 2 Acetyl-CoA <=> CoA + Acetoacetyl-CoA (R00238, EC 2.3.1.9). Catalysed by acetyl-CoA C-acetyltransferase: Acat1 (122852581), Acat2 (122857721).
* Glycolate <=> Glyoxylate. Glycolate + NADP+ <=> Glyoxylate + NADPH + H+ (R00465, EC 1.1.1.79). Catalysed by glyoxylate/hydroxypyruvate reductase: 122849679.
* L-Glutamate => L-Glutamine. ATP + L-Glutamate + Ammonia <=> ADP + Orthophosphate + L-Glutamine (R00253, EC 6.3.1.2). Catalysed by glutamine synthetase: Gs2 (122859415).
* Hydroxypyruvate <=> 2-Hydroxy-3-oxopropanoate (R01394, EC 5.3.1.22). Catalysed by hydroxypyruvate isomerase: Gip (122860454).
* D-Glycerate => 2-Phospho-D-glycerate. D-Glycerate + ATP <=> 2-Phospho-D-glycerate + ADP (R08572, EC 2.7.1.165). Catalysed by glycerate 2-kinase: 122849724.
* Acetate => Acetyl-CoA. ATP + Acetate + CoA <=> AMP + Diphosphate + Acetyl-CoA (R00235, EC 6.2.1.1). Catalysed by acetyl-CoA synthetase: AcCoAS (122856771).
* N-Formylderivatives => Formate. L-Formylkynurenine + H2O <=> Formate + L-Kynurenine (R01959, EC 3.5.1.9). Catalysed by arylformamidase: KFase (122854096).

## Modules complete in this genome
* Glycine cleavage system (M00621)
